Pathway: Bacterial secretion system - Pampinifervens florentissimum
KEGG pathway pflo03070
Organism: Pampinifervens florentissimum (Prokaryotes > Bacteria > Aquificota > Pampinifervens)
Projected from a reference pathway through KEGG orthologs, so not all of it need apply to this organism.
Only part of this genome's gene assignments is listed here.
Class: Environmental Information Processing > Membrane transport

Genes
- secA (G3M65_06055): preprotein translocase subunit SecA [K03070; EC 7.4.2.8]
- secE (G3M65_03970): preprotein translocase subunit SecE [K03073]
- secF (G3M65_01370): preprotein translocase subunit SecF [K03074]
- secG (G3M65_02915): preprotein translocase subunit SecG [K03075]
- secY (G3M65_03510): preprotein translocase subunit SecY [K03076]
- ffh (G3M65_03790): signal recognition particle subunit SRP54 [K03106; EC 3.6.5.4]
- ftsY (G3M65_03175): fused signal recognition particle receptor [K03110]
- tatC (G3M65_01175): sec-independent protein translocase protein TatC [K03118]
- yajC (G3M65_02360): preprotein translocase subunit YajC [K03210]
- yidC (G3M65_08240): YidC/Oxa1 family membrane protein insertase [K03217]
